A KEGG organism pathway
Organism: Rhodococcus antarcticus (Prokaryotes > Bacteria > Actinomycetota > Rhodococcus)
Genes are placed on KEGG's reference pathway by orthology. The organism may not use every step.

Reactions
Digalactosylceramide => Galactosylceramide. Digalactosylceramide + H2O <=> Galactosylceramide + D-Galactose (R04019, EC 3.2.1.22). Catalysed by alpha-galactosidase: RHODO2019_14760.
Lactosylceramide => Glucosylceramide. Lactosylceramide + H2O <=> Glucosylceramide + D-Galactose (R03355, EC 3.2.1.23). Catalysed by beta-galactosidase: RHODO2019_14800.
alpha-D-Galactosyl-(1->4)-beta-D-galactosyl-(1->4)-beta-D-glucosyl-(1<->1)-ceramide => Lactosylceramide. alpha-D-Galactosyl-(1->4)-beta-D-galactosyl-(1->4)-beta-D-glucosyl-(1<->1)-ceramide + H2O <=> D-Galactose + Lactosylceramide (R03618, EC 3.2.1.22). Catalysed by alpha-galactosidase: RHODO2019_14760.

Name of this pathway: Sphingolipid metabolism - Rhodococcus antarcticus
KEGG pathway rant00600
Class: Metabolism > Lipid metabolism
